Organism: Weissella thailandensis. Proteins placed by automatic annotation (unreviewed entries).

Other members. Genes: efp (FOL01_0487, A0A1L6R9X9)

Pathway: polypeptide chain elongation (protein biosynthesis) in Weissella thailandensis.
